# OB09G25800 targets

Organism: Oryza brachyantha
Source: PlantRegMap
Method: promoter scan with the factor's binding motif, no further support

Genes with the motif in their promoter (1169):
OB09G11400, OB0294G10010, OB12G22030, OB08G20410, OB03G10250, OB03G36000, OB04G28300, OB06G32140, EPlOBRG00000001648, OB09G20460, EPlOBRG00000001276, OB01G48920, OB02G29890, OB01G34930, OB04G20540, EPlOBRG00000000118, OB01G15390, OB07G25490, OB06G31960, OB01G38220, EPlOBRG00000001303, OB04G17640, OB02G21330, OB09G25820, OB03G30500,
OB05G16060, OB02G28440, OB05G10210, OB07G32160, OB01G35390, OB12G10820, OB02G20230, OB02G16580, OB12G13460, OB03G36720, OB03G43250, OB06G23490, OB06G30120, OB03G46170, OB10G11410, OB11G22500, OB03G34490, OB01G36520, OB12G16240, OB04G26150, EPlOBRG00000000710, OB05G26510, OB02G15990, OB08G20200, EPlOBRG00000000190,
OB02G43670, OB05G13280, OB10G10410, OB05G20410, OB08G11810, EPlOBRG00000000311, OB02G18790, OB04G37820, OB09G17230, OB05G26120, OB12G20630, OB06G27470, OB06G25920, OB09G25230, OB03G35340, OB08G15870, OB08G14430, OB04G14900, OB12G23760, EPlOBRG00000000623, OB05G11630, OB10G12390, OB04G23760, OB03G21970, OB06G25750,
EPlOBRG00000000229, OB07G23710, OB10G15590, OB0157G10010, OB03G37860, OB08G27040, OB06G17500, OB11G16200, OB01G35770, OB02G17680, OB05G35660, OB04G32450, OB10G13610, OB02G44070, OB07G23010, EPlOBRG00000000270, OB10G14890, OB04G13940, OB07G22610, OB08G11400, OB11G27540, EPlOBRG00000000508, OB02G25790, OB01G30090, EPlOBRG00000001099,
OB10G17740, OB0046G10050, OB07G19370, EPlOBRG00000000626, OB07G22770, OB06G10790, OB01G46520, OB11G19100, OB03G29020, OB09G22560, OB02G27550, OB04G27430, OB04G20770, OB03G21670, OB04G36890, OB02G19710, OB05G27640, OB01G39130, OB01G35190, EPlOBRG00000000450, EPlOBRG00000001327, OB01G34660, EPlOBRG00000000328, OB07G27440, OB08G27840,
OB04G35500, OB06G32390, OB12G15180, OB07G21120, OB0044G10240, OB03G46150, OB02G30820, OB05G11170, OB04G27200, OB09G17860, OB02G34670, OB06G21270, OB06G19280, OB12G12390, OB04G35650, OB02G26310, OB03G46820, OB09G10650, OB10G18610, OB08G16200, OB10G21830, OB05G27650, OB12G21500, EPlOBRG00000001672, OB12G13070,
OB05G22230, OB02G20970, OB03G26190, OB05G15710, OB10G10540, OB06G21720, OB01G24230, OB06G15080, OB01G21290, OB06G25870, OB04G11920, EPlOBRG00000000624, OB03G43050, OB08G17410, OB07G32880, OB03G40070, OB06G18950, OB09G14540, EPlOBRG00000001711, OB02G23520, OB05G10800, OB11G20330, OB04G29840, OB04G10380, OB01G35200,
OB07G13340, OB02G14650, OB02G42740, OB01G23740, OB11G23630, OB08G10980, OB07G28470, OB03G11880, EPlOBRG00000001720, OB06G26640, OB07G11190, OB03G45000, OB12G16030, OB08G11220, OB0086G10020, OB11G21290, OB12G20290, OB03G48970, OB06G23460, OB06G34700, OB11G12700, OB04G15460, OB12G24800, OB12G18360, OB02G28690,
OB03G26830, OB09G15610, OB06G16620, EPlOBRG00000000855, OB10G17980, OB05G27680, OB03G46660, OB03G23870, OB12G16840, OB01G13140, OB06G17200, OB01G27340, OB04G10110, OB05G31160, OB03G37260, OB10G12110, OB11G13470, OB12G18630, OB12G20760, OB09G23170, OB06G33500, OB05G24380, EPlOBRG00000000302, OB07G20870, OB11G22710,
OB12G12180, OB01G20000, OB01G26250, OB11G12940, OB10G24580, OB09G26330, OB02G26700, OB12G17660, OB09G15840, OB10G11380, OB02G45210, OB02G15410, OB04G10780, EPlOBRG00000001504, OB03G39230, OB02G16900, OB06G34530, OB04G11990, OB07G33020, OB02G33690, OB07G20210, OB11G19000, OB01G25320, EPlOBRG00000001954, OB0271G10010,
OB02G15780, OB01G20290, OB05G15490, OB08G26200, OB06G10760, OB03G28220, OB05G22490, OB04G12930, OB12G14540, OB01G32430, OB07G10450, OB02G23510, EPlOBRG00000001416, OB01G50510, OB02G29150, OB05G24720, OB06G12140, OB07G21960, OB11G28150, OB10G14330, EPlOBRG00000000571, OB06G10900, OB10G15250, OB02G13240, OB04G11850,
EPlOBRG00000001386, OB06G19870, OB03G22070, OB06G26890, OB10G21890, OB07G26180, OB12G13690, OB03G44020, OB08G11020, OB08G16580, OB0039G10070, EPlOBRG00000001109, OB05G23850, OB02G41630, OB03G25110, OB03G37970, OB07G15640, OB03G12690, OB03G21470, OB02G43300, OB06G22540, OB12G15790, OB01G38560, OB09G13010, OB01G46900,
EPlOBRG00000001973, OB12G19340, OB02G15070, OB03G16670, OB04G20260, OB12G14960, OB09G17940, OB04G17280, OB09G23320, OB04G37610, OB01G10630, OB08G22130, OB03G37350, OB03G30270, OB01G22410, OB09G15480, OB01G30470, OB11G27040, OB10G12980, OB01G18710, OB10G15120, EPlOBRG00000000374, OB06G29450, OB09G12540, OB01G14160,
OB04G31920, OB07G25920, OB02G29820, OB09G27250, OB11G16340, OB04G33260, OB06G13660, OB08G18770, OB04G21560, OB07G15430, OB06G28830, OB02G30920, OB02G19950, OB02G21790, OB06G27430, OB12G20520, EPlOBRG00000000344, OB0037G10330, OB11G25330, OB07G19530, OB10G12640, OB08G21240, OB08G26040, OB10G11270, OB04G18400,
OB01G18100, OB04G16240, OB04G22960, EPlOBRG00000001615, OB04G11800, OB0071G10050, EPlOBRG00000001222, OB01G29630, OB03G45030, EPlOBRG00000001509, OB08G21550, EPlOBRG00000001901, OB09G10200, EPlOBRG00000000580, OB12G12280, OB09G26560, OB09G19200, OB09G21750, OB11G19430, OB09G25940, OB02G10770, OB01G20710, EPlOBRG00000000285, OB01G16900, EPlOBRG00000001603,
OB11G20470, OB03G11870, OB02G33950, EPlOBRG00000000299, OB03G12710, OB05G11240, OB01G41550, OB10G25810, EPlOBRG00000000297, OB03G43580, OB01G10490, OB01G28620, OB02G12090, OB10G14340, OB08G28250, OB10G17200, EPlOBRG00000000907, OB01G48410, OB02G31010, OB02G26080, OB08G29070, OB06G11890, OB01G14010, OB12G12870, EPlOBRG00000001379,
OB02G22800, OB01G13220, OB03G28880, OB07G27670, EPlOBRG00000000485, OB01G50000, OB0049G10040, OB02G25950, OB09G13690, OB02G18980, OB03G44170, OB03G38520, OB09G10640, OB06G27170, OB09G10300, OB03G30600, OB09G14590, OB02G27890, OB02G11370, OB02G43350, OB08G26900, OB05G19460, OB12G13170, OB08G21890, OB02G26960,
OB06G10930, OB06G14110, OB08G20930, OB08G15690, OB10G10850, OB03G29310, EPlOBRG00000001738, OB02G38900, OB0097G10110, OB01G16560, EPlOBRG00000001191, OB03G24780, OB07G23830, OB12G15880, RBCS, OB03G30870, OB07G32990, OB11G21110, OB04G23380, OB01G13400, OB12G23290, OB03G10380, EPlOBRG00000001922, OB05G27390, OB02G19780,
OB06G25290, OB08G17140, OB06G26920, OB02G28750, OB06G36100, OB06G16260, OB03G43800, OB04G26850, OB04G12770, OB0044G10210, OB03G14340, OB01G31380, EPlOBRG00000000941, OB01G44120, OB09G21760, OB01G34150, OB01G11450, OB09G16220, EPlOBRG00000000300, EPlOBRG00000001287, OB05G12230, OB04G15560, OB10G10880, OB06G28940, OB11G11240,
OB07G22620, OB07G20780, OB04G12440, OB07G27000, OB04G11010, OB12G12490, OB07G11980, OB11G19010, OB06G11670, OB02G44670, OB12G23020, OB04G12760, OB03G42000, OB07G22950, OB06G33980, OB06G12510, OB07G13770, EPlOBRG00000001454, OB08G21080, OB04G10100, OB05G27590, OB12G25340, OB06G30280, OB03G45770, OB01G28310,
OB03G46260, OB12G16190, OB06G35490, OB11G21740, OB03G32190, OB12G11690, EPlOBRG00000000012, OB11G11360, OB05G13300, OB12G13810, EPlOBRG00000001991, EPlOBRG00000000258, OB01G52070, OB0075G10020, OB02G14850, EPlOBRG00000001637, OB09G16670, EPlOBRG00000000741, OB0093G10060, OB04G19100, OB06G18620, EPlOBRG00000000867, OB02G20630, OB03G10370, OB03G23680,
OB10G24870, OB06G21770, OB03G21700, OB06G19710, OB02G21320, OB11G23660, OB05G35580, OB11G14290, OB07G22330, OB05G24690, OB06G11470, OB04G34620, OB04G12580, OB02G13200, OB07G19110, OB06G12500, OB01G17710, OB08G18890, OB02G38220, OB08G11610, OB0037G10350, OB11G20600, OB05G16520, OB05G14350, OB02G44190,
OB08G16430, OB11G16850, EPlOBRG00000002073, OB11G18580, OB03G10200, OB03G44270, EPlOBRG00000001902, OB05G22790, EPlOBRG00000000250, OB02G36360, OB06G30270, OB03G32080, EPlOBRG00000001694, EPlOBRG00000001068, OB05G23670, OB05G29200, OB10G11680, EPlOBRG00000001832, OB08G27160, EPlOBRG00000000547, OB12G11130, EPlOBRG00000000119, OB01G30670, OB12G18440, OB03G29050,
OB02G14750, EPlOBRG00000000903, OB06G25610, OB08G17350, OB06G36090, OB04G33820, OB06G16280, OB01G14680, OB06G35060, OB03G35210, OB10G19830, OB05G10430, OB07G15470, OB09G24690, OB12G13480, OB06G31950, OB07G12900, OB10G15020, OB06G14450, OB07G15250, OB04G15350, OB03G46110, OB01G23270, OB01G33340, OB02G32370,
OB07G16720, OB09G18080, EPlOBRG00000000165, EPlOBRG00000000369, OB02G31770, OB11G19050, OB11G20770, OB07G32690, OB05G19270, EPlOBRG00000000175, OB02G33350, OB03G17740, OB02G19040, OB02G24670, OB03G46060, OB04G28230, OB01G35030, OB08G12000, OB02G19210, OB06G11960, OB08G14980, OB01G42580, EPlOBRG00000000125, OB10G17730, OB11G16620,
OB10G17010, OB02G23230, OB02G34110, OB01G16980, OB07G23480, EPlOBRG00000000759, OB01G19070, OB02G37150, OB12G25530, OB02G42780, OB06G26760, OB12G25300, OB12G14100, OB01G22280, OB02G43040, OB02G41820, OB07G13700, EPlOBRG00000000345, OB01G17770, OB10G23650, OB12G21360, OB12G18290, OB01G34020, OB12G19940, OB03G47980,
OB06G23960, OB11G21120, OB09G11910, OB03G23450, OB08G24740, OB06G19610, OB10G14660, OB06G12560, OB01G42340, OB03G10720, OB09G10460, OB02G24730, OB01G49570, OB05G21880, OB12G16070, EPlOBRG00000000399, OB01G25280, OB10G24410, OB12G23520, EPlOBRG00000000525, OB10G24220, OB09G16480, OB11G24350, OB12G22110, OB08G20610,
OB03G13770, OB10G18030, OB07G31170, OB02G31580, OB10G18870, OB11G24100, OB01G32760, OB01G30180, OB06G27330, OB06G22440, EPlOBRG00000000076, OB01G40790, OB11G24530, OB0136G10020, OB02G37530, OB07G29790, OB10G26560, OB03G14590, OB11G23770, OB10G25590, EPlOBRG00000000930, OB03G13050, OB07G30320, OB11G18620, OB10G19190,
EPlOBRG00000001881, OB09G19580, OB01G34460, OB12G16290, OB07G19760, OB11G26980, OB12G21870, OB07G11790, OB05G20080, OB02G30630, OB01G46890, OB04G23240, EPlOBRG00000000982, OB02G18970, OB12G18000, OB02G34880, OB01G26660, OB09G14280, OB08G13410, EPlOBRG00000001849, EPlOBRG00000000679, OB02G34140, OB05G21000, EPlOBRG00000000849, OB03G33640,
OB02G34550, OB01G36360, OB11G27790, OB10G18580, OB11G23710, OB03G38090, OB04G25550, OB04G24140, OB02G43590, OB10G15990, OB02G23090, OB05G29190, OB02G16300, OB03G36900, OB09G19930, OB12G20120, OB05G15120, EPlOBRG00000000069, OB10G18400, OB02G20490, OB03G26970, OB08G22710, EPlOBRG00000001642, OB02G25720, OB03G13680,
OB06G17210, OB03G45630, OB06G29900, OB08G20280, OB09G22550, OB05G13860, OB05G10360, OB05G27140, OB12G13910, OB02G38160, OB02G17430, OB12G22540, OB01G50750, OB02G25010, OB07G18830, OB06G19250, OB01G40460, OB06G19880, OB11G27950, OB03G20770, OB01G10190, OB02G28880, OB01G55090, OB10G15400, OB12G23710,
OB07G11500, OB01G24180, OB04G30590, OB06G28360, OB01G13810, OB10G12830, OB06G12350, OB01G10460, OB01G13960, OB02G21500, OB11G13120, OB04G34880, OB02G28120, OB06G14320, OB03G34180, OB02G10630, OB08G26380, OB09G12610, OB02G20130, OB06G12680, OB09G23120, OB11G17570, OB03G30700, OB03G47660, OB02G24300,
OB07G12850, OB11G15380, OB04G17810, OB04G12840, OB09G23650, OB09G13390, OB12G17550, OB06G21320, OB05G10890, OB06G23030, OB08G30580, EPlOBRG00000000555, OB07G13040, OB12G23450, OB02G19220, OB02G19050, OB04G17710, OB05G24490, OB04G19930, OB08G20440, OB12G18980, OB03G24340, OB06G34460, OB0047G10050, OB04G21900,
OB04G33720, OB03G20250, OB07G15050, OB07G23390, OB11G11270, OB02G24170, OB01G26960, OB03G32810, OB02G11330, OB02G27120, OB08G21950, OB04G31410, OB03G14970, OB04G24050, OB02G19150, OB12G25150, OB12G13240, OB05G31180, OB09G13780, OB12G15420, OB02G11220, OB02G29270, OB02G31820, OB01G39470, OB09G23570,
OB07G16580, OB06G22770, OB02G37690, OB01G10330, OB07G23720, OB09G11480, OB03G38010, OB05G21980, OB03G44180, OB03G31440, OB01G30890, OB03G36290, OB03G24360, OB06G14300, OB01G33430, OB07G27730, OB02G29970, OB0095G10020, OB0042G10070, OB02G26340, OB02G40860, OB12G21720, OB03G43680, OB04G26170, OB06G33510,
OB01G29110, OB01G32820, OB0272G10010, OB09G10030, OB01G35990, OB08G10390, OB12G17060, OB02G24160, OB02G26060, OB04G14520, OB07G12580, OB01G26430, OB07G18080, EPlOBRG00000001361, OB05G33310, OB05G32470, OB08G22120, OB02G36480, OB01G30060, OB02G28860, OB05G25700, OB02G24910, OB04G25070, OB03G40530, OB04G12070,
OB05G21760, OB07G26980, OB05G22650, OB06G34260, OB08G22210, OB05G16680, OB11G18800, OB03G28160, OB01G19550, OB01G13820, OB01G45660, OB12G11400, OB08G18050, OB08G22700, OB01G39490, OB01G46500, OB08G15430, OB04G19390, OB08G23210, OB08G27410, OB12G22000, OB09G26470, OB05G16850, OB11G12240, OB05G30410,
EPlOBRG00000000809, EPlOBRG00000000395, OB12G18320, OB08G14460, OB03G29950, OB02G30620, OB04G31400, OB04G27180, OB0119G10050, OB01G54040, EPlOBRG00000000078, OB07G30550, OB01G14730, OB05G17160, OB07G23660, OB08G15670, OB04G13020, OB03G41990, OB02G23190, OB09G25970, OB02G18620, OB03G48520, OB09G25180, OB03G16250, OB01G22790,
OB01G47620, OB07G27420, OB09G25030, OB07G30120, OB03G39130, OB07G29400, OB06G24740, OB04G20940, OB05G32650, OB12G11550, OB02G42960, OB11G11380, OB10G16350, EPlOBRG00000000691, OB01G20890, OB03G45330, OB06G24520, OB01G10550, EPlOBRG00000001046, OB02G36000, OB11G18460, OB06G32280, OB05G20380, OB10G19590, OB06G13840,
OB08G20270, OB03G44190, EPlOBRG00000000326, OB03G18610, OB02G20440, EPlOBRG00000001357, OB04G12090, OB02G26740, OB06G29120, OB08G16450, OB03G37880, OB07G29970, OB06G18510, OB03G10480, OB03G41100, OB06G30010, OB08G15680, OB10G18840, OB02G35120, OB01G29470, OB05G31600, OB12G19350, OB06G17440, OB01G20020, OB10G15090,
OB05G21780, OB03G45540, OB02G15390, OB06G19370, OB02G20180, OB01G37990, OB01G12860, OB09G17930, OB12G10040, OB12G11860, OB12G12760, OB01G38070, EPlOBRG00000001725, EPlOBRG00000000504, EPlOBRG00000001066, OB12G15030, OB06G23290, OB10G22320, OB03G26670, OB04G20640, OB08G11040, OB04G23090, OB11G24380, OB07G11810, OB02G12450,
OB03G27720, OB04G34220, OB09G12400, OB01G28210, OB03G43640, OB0053G10020, OB12G16300, OB05G16830, OB03G46410, OB03G44090, OB04G18220, OB07G21300, OB10G18570, OB12G13330, OB03G34090, OB03G39660, OB09G10340, OB09G20820, OB08G27430, OB02G21240, OB04G31320, OB02G19970, OB11G19070, OB12G15410, OB0037G10140,
EPlOBRG00000000246, OB06G14500, OB06G12720, OB02G33680, OB01G37550, OB10G15580, OB03G28650, OB07G22210, OB12G11530, OB07G29310, EPlOBRG00000000609, OB01G37280, OB05G35030, OB04G17290, OB01G12600, OB01G16180, OB08G12270, OB08G22390, OB03G44890, OB11G15640, OB12G19790, OB02G22650, OB01G16330, OB04G26140, OB01G22880,
OB11G23520, OB08G18860, OB10G11760, EPlOBRG00000000598, OB02G21520, OB11G27630, OB01G19480, OB01G37870, OB02G22770, OB04G36880, OB10G11000, OB02G38390, OB11G14060, OB06G15240, OB08G13950, OB02G41830, OB07G14220, OB04G26360, OB03G19070, OB02G29120, OB09G10240, OB02G25140, OB11G14230, OB05G10410, OB03G45840,
OB09G21730, OB02G44540, OB05G11020, OB05G24940, OB04G31470, OB01G46450, OB02G10880, EPlOBRG00000001251, OB05G26750, OB12G19320, EPlOBRG00000001501, OB05G32440, OB10G16820, OB08G21120, OB07G10420, OB11G22840, EPlOBRG00000000901, EPlOBRG00000000402, OB05G30640, OB10G14990, OB07G25590, OB08G19320, OB06G29430, OB08G13690, OB04G34300,
OB05G23410, OB02G20220, OB11G14240, OB01G24920, OB01G18790, OB02G29210, EPlOBRG00000001972, OB09G24280, OB05G33140, OB08G12050, EPlOBRG00000000708, OB11G14830, OB02G34500, OB07G22870, OB08G20220, OB05G34590, OB01G49630, OB01G36430, OB08G21730, OB08G22370, OB02G29880, OB05G23890, OB06G29560, OB05G34780, OB07G28720,
OB10G13340, OB03G48610, OB11G24320, OB06G17450, OB06G24800, EPlOBRG00000000458, EPlOBRG00000000527, OB0194G10030, OB11G14350, OB04G36390, OB01G18230, OB02G20760, OB12G16360, OB04G29280, OB03G31530, EPlOBRG00000001618, OB01G14480, OB04G25480, OB04G31820
